Organism: Rhizobium sophorae. Proteins placed by automatic annotation (unreviewed entries).

Sub-pathway: glycolate from 2-phosphoglycolate
Step 1 of 1: phosphoglycolate phosphatase (EC 3.1.3.18). Genes: G9X64_27090 (A0A7Y3WHC8)
  2-phosphoglycolate + H2O = glycolate + phosphate [RHEA:14369]

Pathway: glycolate biosynthesis (organic acid metabolism) in Rhizobium sophorae.
